Heme O biosynthesis in Pseudoalteromonas piratica

Class: Porphyrin-containing compound metabolism. Proteins placed by automatic annotation (unreviewed entries).

Sub-pathway: heme O from protoheme
Step 1 of 1: heme o synthase (EC 2.5.1.141). Genes: cyoE (OM33_02335, A0A0A7EDP7)
  heme b + (2E,6E)-farnesyl diphosphate + H2O = Fe(II)-heme o + diphosphate [RHEA:28070]
